# Phenylalanine metabolism - Brevibacterium aurantiacum
KEGG pathway blin00360
Organism: Brevibacterium aurantiacum (Prokaryotes > Bacteria > Actinomycetota > Brevibacterium)
The steps and any description are KEGG's general ones. This genome's genes are matched to them by orthology.
Class: Metabolism > Amino acid metabolism

Phenylacetate degradation, phenylaxetate => acetyl-CoA/succinyl-CoA (module M00878, partly present):
1) Phenylacetic acid => Phenylacetyl-CoA. ATP + Phenylacetic acid + CoA <=> AMP + Diphosphate + Phenylacetyl-CoA (R02539, EC 6.2.1.30). Catalysed by phenylacetate-CoA ligase: BLSMQ_0144.
2) Phenylacetyl-CoA => 2-(1,2-Epoxy-1,2-dihydrophenyl)acetyl-CoA. Phenylacetyl-CoA + Oxygen + NADPH + H+ <=> 2-(1,2-Epoxy-1,2-dihydrophenyl)acetyl-CoA + H2O + NADP+ (R09838, EC 1.14.13.149). Catalysed by ring-1,2-phenylacetyl-CoA epoxidase subunit PaaA: BLSMQ_0146; ring-1,2-phenylacetyl-CoA epoxidase subunit PaaB: BLSMQ_0147; ring-1,2-phenylacetyl-CoA epoxidase subunit PaaC: BLSMQ_0148; ring-1,2-phenylacetyl-CoA epoxidase subunit PaaD: BLSMQ_0149; ring-1,2-phenylacetyl-CoA epoxidase subunit PaaE: BLSMQ_0150.
3) 2-(1,2-Epoxy-1,2-dihydrophenyl)acetyl-CoA => 2-Oxepin-2(3H)-ylideneacetyl-CoA. Reaction R09837. No gene is listed for this step.
4) 2-Oxepin-2(3H)-ylideneacetyl-CoA => 3-Oxo-5,6-dehydrosuberyl-CoA semialdehyde. 2-Oxepin-2(3H)-ylideneacetyl-CoA + H2O <=> 3-Oxo-5,6-dehydrosuberyl-CoA semialdehyde (R09836, EC 3.3.2.12). Catalysed by oxepin-CoA hydrolase / 3-oxo-5,6-dehydrosuberyl-CoA semialdehyde dehydrogenase: BLSMQ_0134.
5) 3-Oxo-5,6-dehydrosuberyl-CoA semialdehyde => 3-Oxo-5,6-dehydrosuberyl-CoA. 3-Oxo-5,6-dehydrosuberyl-CoA semialdehyde + NADP+ + H2O <=> 3-Oxo-5,6-dehydrosuberyl-CoA + NADPH + H+ (R09820, EC 1.2.1.91). Catalysed by oxepin-CoA hydrolase / 3-oxo-5,6-dehydrosuberyl-CoA semialdehyde dehydrogenase: BLSMQ_0134.
6) 3-Oxo-5,6-dehydrosuberyl-CoA => 5-Carboxy-2-pentenoyl-CoA. Reaction R09839. No gene is listed for this step.
7) 5-Carboxy-2-pentenoyl-CoA => (3S)-3-Hydroxyadipyl-CoA. 5-Carboxy-2-pentenoyl-CoA + H2O <=> (3S)-3-Hydroxyadipyl-CoA (R06942, EC 4.2.1.17). Catalysed by enoyl-CoA hydratase: BLSMQ_1273.
8) (3S)-3-Hydroxyadipyl-CoA => 3-Oxoadipyl-CoA. (3S)-3-Hydroxyadipyl-CoA + NAD+ <=> 3-Oxoadipyl-CoA + NADH + H+ (R06941, EC 1.1.1.157). Catalysed by 3-hydroxybutyryl-CoA dehydrogenase: BLSMQ_0153, BLSMQ_1995.
9) 3-Oxoadipyl-CoA => Succinyl-CoA. Reaction R00829. No gene is listed for this step.

Further reactions:
  trans-Cinnamate => cis-3-(3-Carboxyethenyl)-3,5-cyclohexadiene-1,2-diol. trans-Cinnamate + Oxygen + NADH + H+ <=> cis-3-(3-Carboxyethenyl)-3,5-cyclohexadiene-1,2-diol + NAD+ (R06783, EC 1.14.12.19). Catalysed by 3-phenylpropionate/trans-cinnamate dioxygenase ferredoxin reductase component: BLSMQ_0484, BLSMQ_1826; 3-phenylpropionate/trans-cinnamate dioxygenase ferredoxin component: BLSMQ_1931, BLSMQ_2137.
  Phenylpropanoate => cis-3-(Carboxy-ethyl)-3,5-cyclo-hexadiene-1,2-diol. Phenylpropanoate + Oxygen + NADH + H+ <=> cis-3-(Carboxy-ethyl)-3,5-cyclo-hexadiene-1,2-diol + NAD+ (R06782, EC 1.14.12.19). Catalysed by 3-phenylpropionate/trans-cinnamate dioxygenase ferredoxin reductase component: BLSMQ_0484, BLSMQ_1826; 3-phenylpropionate/trans-cinnamate dioxygenase ferredoxin component: BLSMQ_1931, BLSMQ_2137.
  Phenylacetyl-CoA => Phenylacetic acid. Phenylacetyl-CoA + H2O <=> Phenylacetic acid + CoA (R09840, EC 3.1.2.-). Catalysed by acyl-CoA thioesterase: BLSMQ_0145.
  Phenylpyruvate <=> L-Phenylalanine. L-Phenylalanine + 2-Oxoglutarate <=> Phenylpyruvate + L-Glutamate (R00694, EC 2.6.1.9). Catalysed by histidinol-phosphate aminotransferase: BLSMQ_0842, BLSMQ_2487, BLSMQ_2878.
  D-Phenylalanine => Phenylpyruvate. D-Phenylalanine + H2O + Quinone <=> Phenylpyruvate + Ammonia + Hydroquinone (R01374, EC 1.4.5.1). Catalysed by D-amino-acid dehydrogenase: BLSMQ_3424.
  Phenylacetaldehyde <=> Phenylacetic acid. Phenylacetaldehyde + NAD+ + H2O <=> Phenylacetic acid + NADH + H+ (R02536, EC 1.2.1.39). Catalysed by phenylacetaldehyde dehydrogenase: BLSMQ_0327.
  2-Phenylacetamide => Phenylacetic acid. 2-Phenylacetamide + H2O <=> Phenylacetic acid + Ammonia (R02540, EC 3.5.1.4). Catalysed by amidase: BLSMQ_0899, BLSMQ_2002, BLSMQ_3480.
  L-Phenylalanine => 2-Phenylacetamide. L-Phenylalanine + Oxygen <=> 2-Phenylacetamide + CO2 (R00698, EC 1.11.1.21). Catalysed by catalase-peroxidase: BLSMQ_1220.
  Phenethylamine <=> Phenylacetaldehyde. Phenethylamine + Oxygen + H2O <=> Phenylacetaldehyde + Ammonia + Hydrogen peroxide (R02613, EC 1.4.3.21). Catalysed by primary-amine oxidase: BLSMQ_0725.

Compounds on the reference map, across all species:
Pyruvate; Acetyl-CoA; Succinate; L-Phenylalanine; L-Tyrosine; Acetaldehyde; Succinyl-CoA; Fumarate; Phenylpyruvate; trans-Cinnamate; Benzoyl-CoA; Phenylacetyl-CoA; 2-Hydroxy-2,4-pentadienoate; Phenylacetaldehyde; 4-Hydroxyphenylacetate; 3-(2-Hydroxyphenyl)propanoate; trans-2-Hydroxycinnamate; alpha-Oxo-benzeneacetic acid; 3-Oxoadipyl-CoA; D-Phenylalanine; 2-Phenylacetamide; 2-Hydroxy-3-phenylpropenoate; N-Acetyl-L-phenylalanine; 4-Hydroxy-2-oxopentanoate; 3-(2,3-Dihydroxyphenyl)propanoate; Phenylacetylglutamine; 2-Hydroxy-6-oxonona-2,4-diene-1,9-dioate; Phenethylamine; 3-Hydroxyphenylacetate; Phenylacetylglycine; Phenyllactate; Phenylpropanoate; 2-Hydroxyphenylacetate; Phenylethyl alcohol; 2,6-Dihydroxyphenylacetate; Phenylacetic acid; 3-(3-Hydroxyphenyl)propanoic acid; cis-3-(Carboxy-ethyl)-3,5-cyclo-hexadiene-1,2-diol; trans-3-Hydroxycinnamate; cis-3-(3-Carboxyethenyl)-3,5-cyclohexadiene-1,2-diol; trans-2,3-Dihydroxycinnamate; 2-Hydroxy-6-ketononatrienedioate; 5-Carboxy-2-pentenoyl-CoA; (3S)-3-Hydroxyadipyl-CoA; Phenylglyoxylyl-CoA; 3-Oxo-5,6-dehydrosuberyl-CoA; 3-Oxo-5,6-dehydrosuberyl-CoA semialdehyde; 2-Oxepin-2(3H)-ylideneacetyl-CoA; 2-(1,2-Epoxy-1,2-dihydrophenyl)acetyl-CoA

Related pathways:
  Glycolysis / Gluconeogenesis; Citrate cycle (TCA cycle); Tyrosine metabolism; Benzoate degradation; Phenylalanine, tyrosine and tryptophan biosynthesis; Styrene degradation
